Tyrosine metabolism in Pseudonocardia autotrophica DSM 43083
Subsystem of EMBL GEMs Pseudonocardia autotrophica DSM 43083, a genome-scale metabolic model of Pseudonocardia autotrophica DSM 43083. It holds 8 reactions and 7 genes.
The model file names no subsystems; reactions are grouped by the subsystem or pathway that their identifiers have in BiGG, VMH, KEGG or MetaCyc, so a group may be only a fragment of its pathway.

1. 4 Hydroxyphenylpyruvateoxygen oxidoreductase, EC 1.13.11.27
   3-(4-Hydroxyphenyl)pyruvate + O2 => CO2 + Homogentisate  (cytosol)
   Genes: WP_073576709.1

2. Homogentisateoxygen 1 2 oxidoreductase  decyclizing, EC 1.13.11.5
   O2 + Homogentisate => H+ + 4 Maleylacetoacetate  (cytosol)
   Genes: WP_073573966.1

3. Maleylacetoacetate isomerase, EC 5.2.1.2
   4 Maleylacetoacetate => 4 Fumarylacetoacetate  (cytosol)

4. Fumarylacetoacetase, EC 3.7.1.2
   H2O + 4 Fumarylacetoacetate => Acetoacetate + Fumarate + H+  (cytosol)
   Genes: WP_073577846.1

5. 4 carboxy 2 hydroxymuconate 6 semialdehyde dehydrogenase, EC 1.2.1.60
   H2O + NAD+ + 2-Hydroxy-5-carboxymethylmuconate-Semialdehyde => 2 H+ + NADH + 5-Carboxymethyl-2-hydroxymuconate  (cytosol)

6. 5 carboxymethyl 2 hydroxymuconate delta isomerase, EC 5.3.3.10
   5-Carboxymethyl-2-hydroxymuconate => 5-Carboxy-2-oxohept-3-enedioate  (cytosol)

7. 2-hydroxyhepta-2,4-diene-1,7-dioate isomerase
   2-Hydroxyhepta-2-4-dienedioate <=> 2-Oxohept-3-ene-1,7-dioate  (cytosol)
   Genes: WP_073574182.1 or WP_073574312.1

8. 2-oxo-hept-3-ene-1,7-dioate hydratase, EC 4.2.1.-
   H2O + 2-Oxohept-3-ene-1,7-dioate => 2,4-Dihydroxyhept-2-enedioate  (cytosol)
   Genes: WP_073577948.1 or WP_083658754.1